LPS lipid A biosynthesis in Rummeliibacillus stabekisii

Class: Bacterial outer membrane biogenesis. Proteins placed by automatic annotation (unreviewed entries).

Member: glucosamine-1-phosphate N-acetyltransferase (EC 2.3.1.157); UDP-N-acetylglucosamine diphosphorylase (EC 2.7.7.23). Genes: glmU (ATY39_15375, A0A143HG26)
  alpha-D-glucosamine 1-phosphate + acetyl-CoA = N-acetyl-alpha-D-glucosamine 1-phosphate + CoA + H(+) [RHEA:13725]
  N-acetyl-alpha-D-glucosamine 1-phosphate + UTP + H(+) = UDP-N-acetyl-alpha-D-glucosamine + diphosphate [RHEA:13509]
